Thhalv10012158m.g targets
Eutrema salsugineum, PlantRegMap

Method: promoter motif matches that lie in conserved elements or pass the FunTFBS conservation filter

Targets with a functional binding site (FunTFBS) (77):
Thhalv10028235m.g, Thhalv10005866m.g, Thhalv10023177m.g, Thhalv10016363m.g, Thhalv10009642m.g, Thhalv10028507m.g, Thhalv10029295m.g, Thhalv10002947m.g, Thhalv10016419m.g, Thhalv10004800m.g, Thhalv10005409m.g, Thhalv10023236m.g, Thhalv10001221m.g, Thhalv10027494m.g, Thhalv10006679m.g, Thhalv10001561m.g, Thhalv10011189m.g, Thhalv10006081m.g, Thhalv10000042m.g, Thhalv10024033m.g, Thhalv10028748m.g, Thhalv10016300m.g, Thhalv10024349m.g, Thhalv10021791m.g, Thhalv10025464m.g,
Thhalv10008654m.g, Thhalv10017034m.g, Thhalv10005774m.g, Thhalv10007334m.g, Thhalv10025118m.g, Thhalv10017816m.g, Thhalv10019315m.g, Thhalv10018579m.g, Thhalv10017272m.g, Thhalv10007701m.g, Thhalv10001001m.g, Thhalv10017489m.g, Thhalv10024065m.g, Thhalv10016337m.g, Thhalv10019679m.g, Thhalv10015823m.g, Thhalv10022793m.g, Thhalv10017878m.g, Thhalv10002839m.g, Thhalv10009907m.g, Thhalv10004049m.g, Thhalv10000560m.g, Thhalv10002754m.g, Thhalv10009583m.g, Thhalv10014448m.g,
Thhalv10028746m.g, Thhalv10019788m.g, Thhalv10002484m.g, Thhalv10019527m.g, Thhalv10016764m.g, Thhalv10009109m.g, Thhalv10014685m.g, Thhalv10023213m.g, Thhalv10017644m.g, Thhalv10014272m.g, Thhalv10015654m.g, Thhalv10014366m.g, Thhalv10023337m.g, Thhalv10020193m.g, Thhalv10022270m.g, Thhalv10011063m.g, Thhalv10020453m.g, Thhalv10018178m.g, Thhalv10002427m.g, Thhalv10022301m.g, Thhalv10000679m.g, Thhalv10015488m.g, Thhalv10017418m.g, Thhalv10019918m.g, Thhalv10006940m.g,
Thhalv10015204m.g, Thhalv10011027m.g

Targets with a motif in a conserved element (200):
Thhalv10000180m.g, Thhalv10000332m.g, Thhalv10000421m.g, Thhalv10000603m.g, Thhalv10001173m.g, Thhalv10002285m.g, Thhalv10002469m.g, Thhalv10002481m.g, Thhalv10002690m.g, Thhalv10003255m.g, Thhalv10003508m.g, Thhalv10003709m.g, Thhalv10003718m.g, Thhalv10003869m.g, Thhalv10004329m.g, Thhalv10004330m.g, Thhalv10004369m.g, Thhalv10004371m.g, Thhalv10005007m.g, Thhalv10005027m.g, Thhalv10005200m.g, Thhalv10005255m.g, Thhalv10005503m.g, Thhalv10005536m.g, Thhalv10005554m.g,
Thhalv10005581m.g, Thhalv10005769m.g, Thhalv10005818m.g, Thhalv10005874m.g, Thhalv10005888m.g, Thhalv10006077m.g, Thhalv10006380m.g, Thhalv10006434m.g, Thhalv10006444m.g, Thhalv10006560m.g, Thhalv10007002m.g, Thhalv10007205m.g, Thhalv10007282m.g, Thhalv10007824m.g, Thhalv10007833m.g, Thhalv10007871m.g, Thhalv10008196m.g, Thhalv10008249m.g, Thhalv10008283m.g, Thhalv10008736m.g, Thhalv10008760m.g, Thhalv10008871m.g, Thhalv10008928m.g, Thhalv10009000m.g, Thhalv10009217m.g,
Thhalv10009350m.g, Thhalv10009394m.g, Thhalv10009397m.g, Thhalv10009454m.g, Thhalv10009687m.g, Thhalv10009737m.g, Thhalv10009812m.g, Thhalv10009852m.g, Thhalv10010244m.g, Thhalv10010248m.g, Thhalv10010308m.g, Thhalv10010542m.g, Thhalv10010620m.g, Thhalv10010657m.g, Thhalv10010717m.g, Thhalv10011011m.g, Thhalv10011057m.g, Thhalv10011917m.g, Thhalv10012474m.g, Thhalv10012505m.g, Thhalv10012529m.g, Thhalv10012576m.g, Thhalv10012600m.g, Thhalv10012719m.g, Thhalv10012762m.g,
Thhalv10012875m.g, Thhalv10012943m.g, Thhalv10013054m.g, Thhalv10013236m.g, Thhalv10013240m.g, Thhalv10013256m.g, Thhalv10013331m.g, Thhalv10013365m.g, Thhalv10013459m.g, Thhalv10013523m.g, Thhalv10013549m.g, Thhalv10013637m.g, Thhalv10013785m.g, Thhalv10013951m.g, Thhalv10013958m.g, Thhalv10014060m.g, Thhalv10014720m.g, Thhalv10014837m.g, Thhalv10014943m.g, Thhalv10014988m.g, Thhalv10015291m.g, Thhalv10015314m.g, Thhalv10015384m.g, Thhalv10015474m.g, Thhalv10015615m.g,
Thhalv10015658m.g, Thhalv10015775m.g, Thhalv10015832m.g, Thhalv10015988m.g, Thhalv10016084m.g, Thhalv10016097m.g, Thhalv10016177m.g, Thhalv10016308m.g, Thhalv10016501m.g, Thhalv10016578m.g, Thhalv10016695m.g, Thhalv10016753m.g, Thhalv10016901m.g, Thhalv10016972m.g, Thhalv10016999m.g, Thhalv10017124m.g, Thhalv10017245m.g, Thhalv10017248m.g, Thhalv10017566m.g, Thhalv10017592m.g, Thhalv10017706m.g, Thhalv10017852m.g, Thhalv10017867m.g, Thhalv10017953m.g, Thhalv10017973m.g,
Thhalv10018168m.g, Thhalv10018218m.g, Thhalv10018455m.g, Thhalv10018872m.g, Thhalv10019011m.g, Thhalv10019423m.g, Thhalv10019436m.g, Thhalv10019651m.g, Thhalv10019797m.g, Thhalv10019879m.g, Thhalv10020212m.g, Thhalv10020256m.g, Thhalv10020284m.g, Thhalv10020372m.g, Thhalv10020444m.g, Thhalv10020581m.g, Thhalv10020717m.g, Thhalv10020745m.g, Thhalv10021052m.g, Thhalv10021429m.g, Thhalv10021469m.g, Thhalv10021719m.g, Thhalv10021731m.g, Thhalv10021824m.g, Thhalv10021842m.g,
Thhalv10021930m.g, Thhalv10022078m.g, Thhalv10022080m.g, Thhalv10022099m.g, Thhalv10022138m.g, Thhalv10022222m.g, Thhalv10022328m.g, Thhalv10022366m.g, Thhalv10022380m.g, Thhalv10022422m.g, Thhalv10022958m.g, Thhalv10023187m.g, Thhalv10023270m.g, Thhalv10023398m.g, Thhalv10023402m.g, Thhalv10023780m.g, Thhalv10023810m.g, Thhalv10024087m.g, Thhalv10024369m.g, Thhalv10024426m.g, Thhalv10024427m.g, Thhalv10024498m.g, Thhalv10024599m.g, Thhalv10025272m.g, Thhalv10025289m.g,
Thhalv10025368m.g, Thhalv10025810m.g, Thhalv10026008m.g, Thhalv10026403m.g, Thhalv10026415m.g, Thhalv10026789m.g, Thhalv10026809m.g, Thhalv10026873m.g, Thhalv10027129m.g, Thhalv10027133m.g, Thhalv10027273m.g, Thhalv10027347m.g, Thhalv10027421m.g, Thhalv10027534m.g, Thhalv10027786m.g, Thhalv10027940m.g, Thhalv10028030m.g, Thhalv10028112m.g, Thhalv10028148m.g, Thhalv10028149m.g, Thhalv10029282m.g, Thhalv10029291m.g, Thhalv10029327m.g, Thhalv10029451m.g, Thhalv10029488m.g
